A KEGG organism pathway
Organism: Peteryoungia desertarenae (Prokaryotes > Bacteria > Alphaproteobacteria > Peteryoungia)
The steps and any description are KEGG's general ones. This genome's genes are matched to them by orthology.
Only part of this genome's gene assignments is listed here.

[Reactions]
  3-Hydroxy-3-(4-methylpent-3-en-1-yl)glutaryl-CoA => 7-Methyl-3-oxo-6-octenoyl-CoA. 3-Hydroxy-3-(4-methylpent-3-en-1-yl)glutaryl-CoA <=> 7-Methyl-3-oxo-6-octenoyl-CoA + Acetate (R08090, EC 4.1.3.4). Catalysed by hydroxymethylglutaryl-CoA lyase: FE840_020185.
  (2E)-5-Methylhexa-2,4-dienoyl-CoA => 3-Hydroxy-5-methylhex-4-enoyl-CoA. (2E)-5-Methylhexa-2,4-dienoyl-CoA + H2O <=> 3-Hydroxy-5-methylhex-4-enoyl-CoA (R08093, EC 4.2.1.17). Catalysed by enoyl-CoA hydratase: FE840_006275; 3-hydroxyacyl-CoA dehydrogenase / enoyl-CoA hydratase / 3-hydroxybutyryl-CoA epimerase: FE840_006985.
  3-Hydroxy-5-methylhex-4-enoyl-CoA => 5-Methyl-3-oxo-4-hexenoyl-CoA. 3-Hydroxy-5-methylhex-4-enoyl-CoA + NAD+ <=> 5-Methyl-3-oxo-4-hexenoyl-CoA + NADH + H+ (R08094, EC 1.1.1.35). Catalysed by 3-hydroxyacyl-CoA dehydrogenase / enoyl-CoA hydratase / 3-hydroxybutyryl-CoA epimerase: FE840_006985.
  cis-2-Methyl-5-isopropylhexa-2,5-dienoyl-CoA => 3-Hydroxy-2,6-dimethyl-5-methylene-heptanoyl-CoA. cis-2-Methyl-5-isopropylhexa-2,5-dienoyl-CoA + H2O <=> 3-Hydroxy-2,6-dimethyl-5-methylene-heptanoyl-CoA (R06411, EC 4.2.1.17). Catalysed by enoyl-CoA hydratase: FE840_006275; 3-hydroxyacyl-CoA dehydrogenase / enoyl-CoA hydratase / 3-hydroxybutyryl-CoA epimerase: FE840_006985.
  trans-2-Methyl-5-isopropylhexa-2,5-dienoyl-CoA => 3-Hydroxy-2,6-dimethyl-5-methylene-heptanoyl-CoA. trans-2-Methyl-5-isopropylhexa-2,5-dienoyl-CoA + H2O <=> 3-Hydroxy-2,6-dimethyl-5-methylene-heptanoyl-CoA (R06412, EC 4.2.1.17). Catalysed by enoyl-CoA hydratase: FE840_006275; 3-hydroxyacyl-CoA dehydrogenase / enoyl-CoA hydratase / 3-hydroxybutyryl-CoA epimerase: FE840_006985.

Name of this pathway: Pinene, camphor and geraniol degradation - Peteryoungia desertarenae
KEGG pathway pdes00907
Class: Metabolism > Metabolism of terpenoids and polyketides
